A KEGG organism pathway
Organism: Thermothielavioides terrestris (Eukaryotes > Fungi > Ascomycetes > Sordariomycetes)
Projected from a reference pathway through KEGG orthologs, so not all of it need apply to this organism.

## Reactions
UDP-glucose => UDP-glucuronate. UDP-glucose + H2O + 2 NAD+ <=> UDP-glucuronate + 2 NADH + 2 H+ (R00286, EC 1.1.1.22). Catalysed by UDPglucose 6-dehydrogenase: THITE_128638, THITE_2053513.
D-Glucuronate <=> L-Gulonate. L-Gulonate + NADP+ <=> D-Glucuronate + NADPH + H+ (R01481, EC 1.1.1.2). Catalysed by alcohol dehydrogenase (NADP+): THITE_2093404, THITE_2118200.
L-Gulonate <=> L-Gulono-1,4-lactone. L-Gulono-1,4-lactone + H2O <=> L-Gulonate (R02933, EC 3.1.1.17). Catalysed by gluconolactonase: THITE_2046186, THITE_70175.
D-Glucuronolactone <=> D-Glucarate. D-Glucuronolactone + NAD+ + 2 H2O <=> D-Glucarate + NADH + H+ (R02957, EC 1.2.1.3). Catalysed by aldehyde dehydrogenase (NAD+): THITE_2109382, THITE_2119481, THITE_2123173.
2,5-Dioxopentanoate <=> 2-Oxoglutarate. 2,5-Dioxopentanoate + NADP+ + H2O <=> 2-Oxoglutarate + NADPH + H+ (R00264, EC 1.2.1.3). Catalysed by aldehyde dehydrogenase (NAD+): THITE_2109382, THITE_2119481, THITE_2123173.
D-Arabinono-1,4-lactone => Dehydro-D-arabinono-1,4-lactone. D-Arabinono-1,4-lactone + Oxygen <=> Dehydro-D-arabinono-1,4-lactone + Hydrogen peroxide (R02715, EC 1.1.3.37). Catalysed by D-arabinono-1,4-lactone oxidase: THITE_119824.

## Compounds on the reference map, across all species
Pyruvate; 2-Oxoglutarate; UDP-glucose; Ascorbate; GDP-mannose; myo-Inositol; UDP-glucuronate; D-Glucuronate; D-Xylulose 5-phosphate; L-Arabinose; D-Galacturonate; 2,5-Dioxopentanoate; L-Arabinonate; 3-Dehydro-L-gulonate; 5-Dehydro-4-deoxy-D-glucarate; 2-Dehydro-3-deoxy-L-arabinonate; L-Gulonate; D-Glucarate; D-Galactarate; L-Gulono-1,4-lactone; Monodehydroascorbate; L-Ribulose 5-phosphate; L-Arabinono-1,4-lactone; L-Galactono-1,4-lactone; 2-Hydroxy-3-oxopropanoate; Threonate; L-Galactose; GDP-L-galactose; D-Glucuronolactone; 3-Dehydro-L-threonate; L-xylo-Hexulonolactone; L-Xylulose 5-phosphate; 2-Dehydro-3-deoxy-D-glucarate; (4R,5S)-4,5,6-Trihydroxy-2,3-dioxohexanoate; D-Glucuronate 1-phosphate; L-Xylonate; L-Lyxonate; Dehydroascorbate; 3-Dehydro-L-gulonate 6-phosphate; L-Gulose; L-Gulose 1-phosphate; GDP-L-gulose; beta-L-Galactose 1-phosphate; L-Galactonate; L-Ascorbate 6-phosphate; D-Galactaro-1,5-lactone; D-Galactaro-1,4-lactone

This pathway is Ascorbate and aldarate metabolism - Thermothielavioides terrestris.
KEGG pathway ttt00053
Class: Metabolism > Carbohydrate metabolism
